L-phenylalanine degradation in Nocardioides glacieisoli

Class: Amino-acid degradation. Proteins placed by automatic annotation (unreviewed entries).

Other members. Genes: fahA (EUA06_13415, A0A4V1RJY1)
